L-cysteine biosynthesis in Propionibacterium australiense

Class: Amino-acid biosynthesis. Proteins placed by automatic annotation (unreviewed entries).

Sub-pathway: L-cysteine from L-serine
Step 1 of 2: serine O-acetyltransferase (EC 2.3.1.30). Genes: PROPAUS_2123 (A0A383S8S1)
  L-serine + acetyl-CoA = O-acetyl-L-serine + CoA [RHEA:24560]
